NAD metabolism in Lactobacillus casei ERR2221304
Subsystem of AGORA2 Lactobacillus casei ERR2221304, a genome-scale metabolic model of Lactobacillus casei ERR2221304, version 2.01. It holds 9 reactions and 7 genes.
Reactions are grouped by the subsystem they have in other AGORA2 strains.

1. NAD Kinase (NADK), EC 2.7.1.23
   ATP + NAD+ => ADP + H+ + NADP+  (cytoplasm)
   Genes: ERR2221304.contigs.RAST.CDS.428

2. NAD kinase (dTTP) (NADK2), EC 2.7.1.23
   dTTP + NAD+ => dTDP + H+ + NADP+  (cytoplasm)
   Genes: ERR2221304.contigs.RAST.CDS.428

3. Purine-Nucleoside Phosphorylase (PNP), EC 2.4.2.-, 2.4.2.1
   phosphate + N-Ribosylnicotinamide <=> H+ + Nicotinamide + alpha-D-Ribose 1-phosphate  (cytoplasm)
   Genes: ERR2221304.contigs.RAST.CDS.196

4. nicotinamidase (NNAM), EC 3.5.1.19
   H2O + Nicotinamide => Nicotinate + Ammonium  (cytoplasm)
   Genes: ERR2221304.contigs.RAST.CDS.1692

5. NAPRTase (NAPRT), EC 2.4.2.11
   H+ + Nicotinate + 5-Phospho-alpha-D-ribose 1-diphosphate => Nicotinate D-ribonucleotide + Diphosphate  (cytoplasm)
   Genes: ERR2221304.contigs.RAST.CDS.702 or ERR2221304.contigs.RAST.CDS.1693

6. Nicotinate-Nucleotide Adenylyltransferase (NNATr), EC 2.7.7.1, 2.7.7.18
   ATP + H+ + Nicotinate D-ribonucleotide => Deamino-NAD+ + Diphosphate  (cytoplasm)
   Genes: ERR2221304.contigs.RAST.CDS.2629

7. NAD synthase (nh3) (NADS1), EC 6.3.1.5, 6.3.5.1
   ATP + Deamino-NAD+ + Ammonium => AMP + H+ + NAD+ + Diphosphate  (cytoplasm)
   Genes: ERR2221304.contigs.RAST.CDS.700

8. Nicotinate-nucleotide dimethylbenzimidazole phosphoribosyltransferase (NNDMBRT), EC 2.4.2.21
   5,6-Dimethylbenzimidazole + Nicotinate D-ribonucleotide => N1-(5-Phospho-alpha-D-ribosyl)-5,6-dimethylbenzimidazole + H+ + Nicotinate  (cytoplasm)

9. nucleotide phosphatase (NP1_r), EC 2.4.2.1
   H+ + Nicotinate + alpha-D-Ribose 1-phosphate <=> Nicotinate D-ribonucleoside + phosphate  (cytoplasm)
   Genes: ERR2221304.contigs.RAST.CDS.196

Genes: ERR2221304.contigs.RAST.CDS.428, ERR2221304.contigs.RAST.CDS.700, ERR2221304.contigs.RAST.CDS.702, ERR2221304.contigs.RAST.CDS.1693, ERR2221304.contigs.RAST.CDS.1692, ERR2221304.contigs.RAST.CDS.2629, ERR2221304.contigs.RAST.CDS.196